Pathway: Valine, leucine and isoleucine biosynthesis - Evansella cellulosilytica
KEGG pathway bco00290
Organism: Evansella cellulosilytica (Prokaryotes > Bacteria > Bacilli > Evansella)
Projected from a reference pathway through KEGG orthologs, so not all of it need apply to this organism.
Class: Metabolism > Amino acid metabolism

Valine/isoleucine biosynthesis, pyruvate => valine / 2-oxobutanoate => isoleucine (module M00019, complete in this genome):
(1) Pyruvate => (S)-2-Acetolactate. (S)-2-Acetolactate + CO2 <=> 2 Pyruvate (R00226, EC 2.2.1.6). Catalysed by acetolactate synthase I/II/III large subunit: Bcell_1397; acetolactate synthase I/III small subunit: Bcell_1396.
(2) (S)-2-Acetolactate <=> 3-Hydroxy-3-methyl-2-oxobutanoic acid (R05071, EC 1.1.1.86). Catalysed by ketol-acid reductoisomerase: Bcell_1395.
(3) 3-Hydroxy-3-methyl-2-oxobutanoic acid <=> (R)-2,3-Dihydroxy-3-methylbutanoate. (R)-2,3-Dihydroxy-3-methylbutanoate + NADP+ <=> 3-Hydroxy-3-methyl-2-oxobutanoic acid + NADPH + H+ (R04440, EC 1.1.1.86). Catalysed by ketol-acid reductoisomerase: Bcell_1395.
  Alternative to steps 2-3: (S)-2-Acetolactate => (R)-2,3-Dihydroxy-3-methylbutanoate. (R)-2,3-Dihydroxy-3-methylbutanoate + NADP+ <=> (S)-2-Acetolactate + NADPH + H+ (R04439, EC 1.1.1.86). Catalysed by ketol-acid reductoisomerase: Bcell_1395.
(4) (R)-2,3-Dihydroxy-3-methylbutanoate => 3-Methyl-2-oxobutanoic acid. (R)-2,3-Dihydroxy-3-methylbutanoate <=> 3-Methyl-2-oxobutanoic acid + H2O (R04441, EC 4.2.1.9). Catalysed by dihydroxy-acid dehydratase: Bcell_0584, Bcell_1398.
(5) 3-Methyl-2-oxobutanoic acid => L-Valine. L-Valine + 2-Oxoglutarate <=> 3-Methyl-2-oxobutanoic acid + L-Glutamate (R01214, EC 2.6.1.42). Catalysed by branched-chain amino acid aminotransferase: Bcell_2008, Bcell_1399.
(6) New starting compound: 2-Oxobutanoate => (S)-2-Aceto-2-hydroxybutanoate. Pyruvate + 2-Oxobutanoate <=> (S)-2-Aceto-2-hydroxybutanoate + CO2 (R08648, EC 2.2.1.6). Catalysed by acetolactate synthase I/II/III large subunit: Bcell_1397; acetolactate synthase I/III small subunit: Bcell_1396.
(7) (S)-2-Aceto-2-hydroxybutanoate <=> (R)-3-Hydroxy-3-methyl-2-oxopentanoate (R05069, EC 1.1.1.86). Catalysed by ketol-acid reductoisomerase: Bcell_1395.
(8) (R)-3-Hydroxy-3-methyl-2-oxopentanoate <=> (R)-2,3-Dihydroxy-3-methylpentanoate. (R)-2,3-Dihydroxy-3-methylpentanoate + NADP+ <=> (R)-3-Hydroxy-3-methyl-2-oxopentanoate + NADPH + H+ (R05068, EC 1.1.1.86). Catalysed by ketol-acid reductoisomerase: Bcell_1395.
(9) (R)-2,3-Dihydroxy-3-methylpentanoate => (S)-3-Methyl-2-oxopentanoic acid. (R)-2,3-Dihydroxy-3-methylpentanoate <=> (S)-3-Methyl-2-oxopentanoic acid + H2O (R05070, EC 4.2.1.9). Catalysed by dihydroxy-acid dehydratase: Bcell_0584, Bcell_1398.
(10) (S)-3-Methyl-2-oxopentanoic acid => L-Isoleucine. L-Isoleucine + 2-Oxoglutarate <=> (S)-3-Methyl-2-oxopentanoic acid + L-Glutamate (R02199, EC 2.6.1.42). Catalysed by branched-chain amino acid aminotransferase: Bcell_2008, Bcell_1399.

Leucine biosynthesis, 2-oxoisovalerate => 2-oxoisocaproate (module M00432, complete in this genome):
(1) 3-Methyl-2-oxobutanoic acid + Acetyl-CoA => alpha-Isopropylmalate. alpha-Isopropylmalate + CoA <=> Acetyl-CoA + 3-Methyl-2-oxobutanoic acid + H2O (R01213, EC 2.3.3.13). Catalysed by 2-isopropylmalate synthase: Bcell_1394.
(2) alpha-Isopropylmalate <=> (2R,3S)-3-Isopropylmalate. alpha-Isopropylmalate <=> 2-Isopropylmaleate + H2O (R03968, EC 4.2.1.33). Catalysed by 3-isopropylmalate/(R)-2-methylmalate dehydratase large subunit: Bcell_1392; 3-isopropylmalate/(R)-2-methylmalate dehydratase small subunit: Bcell_1391. Then: (2R,3S)-3-Isopropylmalate <=> 2-Isopropylmaleate + H2O (R04001, EC 4.2.1.33). Catalysed by 3-isopropylmalate/(R)-2-methylmalate dehydratase large subunit: Bcell_1392; 3-isopropylmalate/(R)-2-methylmalate dehydratase small subunit: Bcell_1391.
(3) (2R,3S)-3-Isopropylmalate => 4-Methyl-2-oxopentanoate. (2R,3S)-3-Isopropylmalate + NAD+ <=> (2S)-2-Isopropyl-3-oxosuccinate + NADH + H+ (R04426, EC 1.1.1.85). Catalysed by 3-isopropylmalate dehydrogenase: Bcell_1393. Then: 4-Methyl-2-oxopentanoate + CO2 <=> (2S)-2-Isopropyl-3-oxosuccinate (R01652). Non-enzymatic.

Isoleucine biosynthesis, pyruvate => 2-oxobutanoate (module M00535, partly present):
(1) Pyruvate => (R)-2-Methylmalate. Reaction R07399. No gene is listed for this step.
(2) (R)-2-Methylmalate => 2-Methylmaleate. (R)-2-Methylmalate <=> 2-Methylmaleate + H2O (R03896, EC 4.2.1.35). Catalysed by 3-isopropylmalate/(R)-2-methylmalate dehydratase large subunit: Bcell_1392; 3-isopropylmalate/(R)-2-methylmalate dehydratase small subunit: Bcell_1391.
(3) 2-Methylmaleate => D-erythro-3-Methylmalate. 2-Methylmaleate + H2O <=> D-erythro-3-Methylmalate (R03898, EC 4.2.1.35). Catalysed by 3-isopropylmalate/(R)-2-methylmalate dehydratase large subunit: Bcell_1392; 3-isopropylmalate/(R)-2-methylmalate dehydratase small subunit: Bcell_1391.
(4) D-erythro-3-Methylmalate => 2-Oxobutanoate. 2-Oxobutanoate + CO2 + NADH + H+ <=> D-erythro-3-Methylmalate + NAD+ (R00994, EC 1.1.1.85). Catalysed by 3-isopropylmalate dehydrogenase: Bcell_1393.

Further reactions:
  L-Threonine => 2-Oxobutanoate. L-Threonine <=> 2-Oxobutanoate + Ammonia (R00996, EC 4.3.1.19). Catalysed by threonine dehydratase: Bcell_2038.
  3-Methyl-2-oxobutanoic acid => L-Valine. L-Valine + H2O + NAD+ <=> 3-Methyl-2-oxobutanoic acid + Ammonia + NADH + H+ (R01434, EC 1.4.1.9). Catalysed by leucine dehydrogenase: Bcell_1731.
  (S)-3-Methyl-2-oxopentanoic acid => L-Isoleucine. L-Isoleucine + NAD+ + H2O <=> (S)-3-Methyl-2-oxopentanoic acid + Ammonia + NADH + H+ (R02196, EC 1.4.1.9). Catalysed by leucine dehydrogenase: Bcell_1731.
  L-Leucine <=> 4-Methyl-2-oxopentanoate. L-Leucine + H2O + NAD+ <=> 4-Methyl-2-oxopentanoate + Ammonia + NADH + H+ (R01088, EC 1.4.1.9). Catalysed by leucine dehydrogenase: Bcell_1731.
  L-Leucine <=> 4-Methyl-2-oxopentanoate. L-Leucine + 2-Oxoglutarate <=> 4-Methyl-2-oxopentanoate + L-Glutamate (R01090, EC 2.6.1.42). Catalysed by branched-chain amino acid aminotransferase: Bcell_2008, Bcell_1399.

Modules complete in this genome:
  Valine/isoleucine biosynthesis, pyruvate => valine / 2-oxobutanoate => isoleucine (M00019)
  Isoleucine biosynthesis, threonine => 2-oxobutanoate => isoleucine (M00570)
  Leucine biosynthesis, 2-oxoisovalerate => 2-oxoisocaproate (M00432)
